One subsystem of EMBL GEMs Nocardia veterana NBRC 100344, a genome-scale metabolic model of Nocardia veterana NBRC 100344: 8 reactions and 8 genes.
The model file names no subsystems; reactions are grouped by the subsystem or pathway that their identifiers have in BiGG, VMH, KEGG or MetaCyc, so a group may be only a fragment of its pathway.

1. Isocitrate lyase, EC 4.1.3.1
   Isocitrate → Glyoxylate + Succinate  (cytosol)
   Genes: WP_040722504.1

2. Malate synthase, EC 2.3.3.9
   Acetyl-CoA + Glyoxylate + H2O → Coenzyme A + H+ + L-Malate  (cytosol)
   Genes: WP_040719041.1

3. Malic enzyme (NAD), EC 1.1.1.39
   L-Malate + Nicotinamide adenine dinucleotide → CO2 + Nicotinamide adenine dinucleotide - reduced + Pyruvate  (cytosol)
   Genes: WP_040721530.1

4. Malic enzyme (NADP), EC 1.1.1.40
   L-Malate + Nicotinamide adenine dinucleotide phosphate → CO2 + Nicotinamide adenine dinucleotide phosphate - reduced + Pyruvate  (cytosol)
   Genes: WP_040721530.1

5. Inorganic diphosphatase, EC 3.6.1.1
   H2O + Diphosphate → H+ + 2 Phosphate  (cytosol)
   Genes: WP_030517366.1 or WP_051031976.1 or WP_083893191.1

6. Inorganic triphosphatase, EC 3.6.1.25
   H2O + Inorganic triphosphate → H+ + Phosphate + Diphosphate  (cytosol)
   Genes: WP_051031976.1

7. Phosphoenolpyruvate carboxylase, EC 4.1.1.31
   CO2 + H2O + Phosphoenolpyruvate → H+ + Oxaloacetate + Phosphate  (cytosol)
   Genes: WP_085997305.1

8. Phosphoenolpyruvate carboxykinase, EC 4.1.1.49
   ATP + Oxaloacetate → ADP + CO2 + Phosphoenolpyruvate  (cytosol)
   Genes: WP_040722835.1

Subsystem: Anaplerotic Reactions